Carbohydrate-active enzymes of one genome, by CAZy family (locus or protein name [GenBank protein]).
Glycoside Hydrolases (GH) in 19 proteins; GlycosylTransferases (GT) in 20 proteins; Carbohydrate Esterases (CE) in 2 proteins; Auxiliary Activitys (AA) in 1 proteins; Carbohydrate-Binding Modules (CBM) in 5 proteins

GH3
  F3Y00_00295 [QHV76817.1]
  F3Y00_06415 [QHV77791.1]
GH18
  F3Y00_02040 (fragment) [QHV77091.1]
  F3Y00_04110 [QHV77417.1]
  F3Y00_02845 [QHV77221.1]
GH18+CBM5+CBM5
  F3Y00_01480 [QHV76998.1]
GH20
  F3Y00_08025 (fragment) [QHV78354.1]
  F3Y00_08020 (fragment) [QHV78050.1]
GH23
  F3Y00_06030 [QHV77727.1]
GH32
  F3Y00_03925 [QHV78336.1]
GH33
  F3Y00_06025 [QHV77726.1]
GH73
  F3Y00_07205 [QHV77920.1]
GH77
  F3Y00_06140 (MalQ) [QHV77747.1]
GH102
  F3Y00_09555 [QHV78296.1]
GHnc
  F3Y00_08855 [QHV78185.1]
  F3Y00_08590 [QHV78144.1]
GT2
  F3Y00_01025 [QHV76929.1]
  F3Y00_06715 [QHV77841.1]
  F3Y00_06825 [QHV77855.1]
  F3Y00_01925 [QHV77073.1]
  F3Y00_01030 [QHV76930.1]
  F3Y00_02325 [QHV77136.1]
GT4
  F3Y00_07260 [QHV77931.1]
  F3Y00_06670 [QHV77832.1]
  F3Y00_01020 [QHV76928.1]
  F3Y00_06690 [QHV77836.1]
  F3Y00_03755 (fragment) [QHV77362.1]
  F3Y00_01055 [QHV76935.1]
GT5
  F3Y00_06130 (GlgA) [QHV77745.1]
GT8
  F3Y00_07250 (fragment) [QHV77929.1]
GT19
  F3Y00_06400 (LpxB) [QHV77788.1]
GT28
  F3Y00_00935 (MurG) [QHV76916.1]
GT30
  F3Y00_06440 [QHV77795.1]
GT35
  F3Y00_06135 [QHV77746.1]
GT119
  F3Y00_01935 (FtsW) [QHV77075.1]
GT121
  F3Y00_07245 [QHV77928.1]
CE9
  F3Y00_07615 (NagA) [QHV77985.1]
CE11
  F3Y00_03355 [QHV77303.1]
AA10+CBM5
  F3Y00_00920 (fragment) [QHV76913.1]
CBM5+CBM5+GH18
  F3Y00_02035 [QHV77090.1]
CBM48+GH13
  F3Y00_06110 (PulA) [QHV77741.1]
  F3Y00_06115 (GlgB) [QHV77742.1]

Name of this entry: Francisella tularensis subsp. holarctica B-8367.